Organism: Azospirillum doebereinerae. Proteins placed by automatic annotation (unreviewed entries).

Sub-pathway: 7,8-dihydroneopterin triphosphate from GTP
Step 1 of 1: GTP cyclohydrolase I (EC 3.5.4.16). Genes: folE (EJ913_08590, A0A3S1CI24)
  GTP + H2O = 7,8-dihydroneopterin 3'-triphosphate + formate + H(+) [RHEA:17473]

Pathway: 7,8-dihydroneopterin triphosphate biosynthesis (cofactor biosynthesis) in Azospirillum doebereinerae.
